Organism: Fusarium duplospermum. Proteins placed by automatic annotation (unreviewed entries).

Sub-pathway: (S)-allantoin from urate
Step 1 of 3: factor independent urate hydroxylase (EC 1.7.3.3). Genes: CEP54_013639 (A0A428P1K0)
  urate + O2 + H2O = 5-hydroxyisourate + H2O2 [RHEA:21368]

Pathway: urate degradation (purine metabolism) in Fusarium duplospermum.
